A KEGG organism pathway
Organism: Corticium candelabrum (Eukaryotes > Animals > other Metazoa > Poriferans)
Genes are placed on KEGG's reference pathway by orthology. The organism may not use every step.
Only part of this genome's gene assignments is listed here.

[Genes]
- 134177475: tubulin alpha-1A chain [K07374]
- 134194432: tubulin beta-4B chain-like [K07375]
- 134196126: myosin III [K08834; EC 2.7.11.1]
- 134183885: myosin heavy chain 9/10/11/14 [K10352]
- 134188397: myosin V [K10357]
- 134187461: myosin VI [K10358]
- 134177006: myosin XVIII [K10362]
- 134197000: F-actin-capping protein subunit alpha [K10364]
- 134182550: F-actin-capping protein subunit beta [K10365]
- 134192749: tubulin gamma [K10389]
- 134180523: tubulin delta [K10390]
- 134186500: tubulin epsilon [K10391]
- 134191410: kinesin family member 1 [K10392]
- 134197231: kinesin family member 3A [K10394]
- 134193543: kinesin family member 5 (plus-end-directed kinesin ATPase) [K10396; EC 5.6.1.3]
- 134178317: kinesin family member 15 [K10400]
- 134193893: kinesin family member 20 [K10402]
- 134190776: kinesin family member 22 [K10403]
- 134178087: kinesin family member C2/C3 [K10406]
- 134180433: kinesin light chain [K10407]
- 134187781: dynein axonemal intermediate chain 1 [K10409]
- 134190606: dynein cytoplasmic 1 heavy chain [K10413]
- 134195236: dynein cytoplasmic 1 intermediate chain [K10415]
- 134185603: dynein cytoplasmic 2 light intermediate chain [K10417]
- 134195396: dynein light chain LC8-type [K10418]
- 134178649: dynein light chain roadblock-type [K10419]
- 134186859: dynein light chain Tctex-type 1/3 [K10420]
- 134193021: dynactin 2 [K10424]
- 134191493: dynactin 3 [K10425]
- 134189952: dynactin 4 [K10426]
- 134185106: dynactin 5 [K10427]
- 134187791: dynactin 6 [K10428]
- 134183998: dynein axonemal intermediate chain 2 [K11143]
- 134193334: myosin X [K12559]
- 134194522: myosin light chain 6 [K12751]
- 134178084: myosin regulatory light chain 12 [K12757]
- 134186028: protein HOOK3 [K16536]
- 134177016: centractin [K16575]
- 134179775: actin-related protein 10 [K16576]
- 134193818: BICD family-like cargo adapter [K16756]
- 134187905: kinesin family member 23 [K17387]
- 134196909: myosin XVI [K17481]
- 134184182: myosin heavy chain 6/7 [K17751]
- 134195797: kinesin family member 13 [K17914]
- 134180472: kinesin family member 25 [K18627]
- 134181525: kinesin family member 21 [K24185]
- 134180102: myosin heavy chain 1/2/3/4/8/13/7B/15 [K24220]
- 134185567: dynein axonemal intermediate chain 3 [K24722]
- 134185660: dynein axonemal intermediate chain 4 [K24723]
- 134191500: kinesin-associated protein 3 [K25388]
- 134197348: myosin XIX [K25838]
- 134188943: kinesin family member 18B [K26156]

Name of this pathway: Motor proteins - Corticium candelabrum
KEGG pathway cclm04814
Class: Cellular Processes > Cell motility
